Putrescine degradation in Pygoscelis adeliae

Class: Amine and polyamine degradation. Proteins placed by automatic annotation (unreviewed entries).

Sub-pathway: N-acetylputrescine from putrescine
Step 1 of 1: diamine N-acetyltransferase (EC 2.3.1.57). Genes: AS28_11742 (A0A093R248)
  an alkane-alpha,omega-diamine + acetyl-CoA = an N-acetylalkane-alpha,omega-diamine + CoA + H(+) [RHEA:11116]
  spermine + acetyl-CoA = N(1)-acetylspermine + CoA + H(+) [RHEA:33099]
  spermidine + acetyl-CoA = N(1)-acetylspermidine + CoA + H(+) [RHEA:28150]
